A KEGG organism pathway
Organism: Pleuronectes platessa (European plaice) (Eukaryotes > Animals > Fishes > other Teleostei)
Projected from a reference pathway through KEGG orthologs, so not all of it need apply to this organism.

Genes
- 128440340: CD86 antigen [K05413]
- vsig8a (128424469): coxsackievirus and adenovirus receptor [K06788]
- 128437400: coxsackievirus and adenovirus receptor [K06788]
- vsig8b (128437795): coxsackievirus and adenovirus receptor [K06788]
- cxadr (128456757): coxsackievirus and adenovirus receptor [K06788]

Name of this pathway: Virion - Adenovirus - Pleuronectes platessa (European plaice)
KEGG pathway pplt03267
Class: Genetic Information Processing > Information processing in viruses
